MapMan bin: Cell cycle organisation > cytokinesis > endoplasmic reticulum (ER) reorganisation
Species: Ananas comosus
Database: MapMan bin assignment (PLAZA 5.0)
Identifier: 13.4.5
Parent bin: Cell cycle organisation > cytokinesis
Child terms with annotated genes: Cell cycle organisation > cytokinesis > endoplasmic reticulum (ER) reorganisation > ER-associated protein (Reticulon) (10); Cell cycle organisation > cytokinesis > endoplasmic reticulum (ER) reorganisation > ER tubulae formation factor (RHD3/RL) (9); Cell cycle organisation > cytokinesis > endoplasmic reticulum (ER) reorganisation > regulatory E3 ubiquitin protein ligase (LUNAPARK) (4); Cell cycle organisation > cytokinesis > endoplasmic reticulum (ER) reorganisation > ER body formation factor (NAIP) (4)

Cell cycle organisation > cytokinesis > endoplasmic reticulum (ER) reorganisation > ER-associated protein (Reticulon) (10):
LOC109723864 LOC109711084 Aco006404 LOC109713350 LOC109722373 LOC109723679 LOC109716683 LOC109708560 LOC109717410 Aco015401

Cell cycle organisation > cytokinesis > endoplasmic reticulum (ER) reorganisation > ER tubulae formation factor (RHD3/RL) (9):
- Aco004251
- Aco005870
- Aco009692
- Aco009693
- Aco009694
- Aco023212
- Aco023219
- LOC109718869 (protein ROOT HAIR DEFECTIVE 3-like)
- LOC109721781 (protein ROOT HAIR DEFECTIVE 3-like)

Cell cycle organisation > cytokinesis > endoplasmic reticulum (ER) reorganisation > regulatory E3 ubiquitin protein ligase (LUNAPARK) (4):
- Aco013973
- Aco018394
- LOC109713008 (uncharacterized protein At2g24330-like)
- LOC109727288 (uncharacterized protein At2g24330-like)

Cell cycle organisation > cytokinesis > endoplasmic reticulum (ER) reorganisation > ER body formation factor (NAIP) (4):
Aco005025, Aco023748, LOC109708713, LOC109719982
